Pyrimidine metabolism in Janthinobacterium agaricidamnosum NBRC 102515 DSM 9628
Subsystem of EMBL GEMs Janthinobacterium agaricidamnosum NBRC 102515 DSM 9628, a genome-scale metabolic model of Janthinobacterium agaricidamnosum NBRC 102515 DSM 9628. It holds 3 reactions and 3 genes.
The model file names no subsystems; reactions are grouped by the subsystem or pathway that their identifiers have in BiGG, VMH, KEGG or MetaCyc, so a group may be only a fragment of its pathway.

1. DCTP deaminase, EC 3.5.4.13
   CTP + H+ + H2O → Ammonium + UTP  (cytosol)
   Genes: WP_038491749.1

2. ITP:cytidine 5'-phosphotransferase, EC 2.7.1.48
   Cytidine + ITP → CMP + H+ + IDP  (cytosol)
   Genes: WP_038490553.1 or WP_051780122.1

3. Uridine kinase (ITP:Uridine), EC 2.7.1.48
   ITP + Uridine → H+ + IDP + UMP  (cytosol)
   Genes: WP_038490553.1 or WP_051780122.1

Genes: WP_038491749.1, WP_038490553.1, WP_051780122.1